# Multi-process regulation > pyrophosphate homeostasis > cytosolic pyrophosphatase

Organism: Lotus japonicus
Source: MapMan bin assignment (MapMan store resource 543)

Genes assigned to this bin (5):
- lotjagi5g1v0069400
- lotjagi3g1v0405100
- lotjagi1g1v0797900
- lotjagi4g1v0119600
- lotjagi2g1v0388000

Identifier: 27.7.1
Parent bin: Multi-process regulation > pyrophosphate homeostasis
